Spermidine biosynthesis in Leptospira alexanderi serovar Manhao 3 str. L 60

Class: Amine and polyamine biosynthesis. Proteins placed by automatic annotation (unreviewed entries).

Sub-pathway: spermidine from putrescine
Step 1 of 1: spermidine synthase (EC 2.5.1.16). Genes: speE (LEP1GSC062_2091, V6HYG0), speE (LEP1GSC062_4380, V6I2M5)
  S-adenosyl 3-(methylsulfanyl)propylamine + putrescine = S-methyl-5'-thioadenosine + spermidine + H(+) [RHEA:12721]
